# Sphingolipid metabolism - Metapseudomonas otitidis
KEGG pathway poj00600
Organism: Metapseudomonas otitidis (Prokaryotes > Bacteria > other Gammaproteobacteria > Metapseudomonas)
Projected from a reference pathway through KEGG orthologs, so not all of it need apply to this organism.
Class: Metabolism > Lipid metabolism

Reactions:
  Sphingomyelin => N-Acylsphingosine. Sphingomyelin + H2O <=> N-Acylsphingosine + Choline phosphate (R02541, EC 3.1.4.12). Catalysed by sphingomyelin phosphodiesterase: PtoMrB4_40670.
  Sulfatide => Galactosylceramide. Sulfatide + H2O <=> Galactosylceramide + Sulfate (R04856, EC 3.1.6.1). Catalysed by arylsulfatase: atsA (PtoMrB4_54300).
